# Protein modification

Organism: Capsicum annuum
Source: MapMan bin assignment (PLAZA 5.0)

Protein modification > glycosylation (86):
- CAN.G1013.26
- CAN.G1041.31
- CAN.G106.18
- CAN.G108.15
- CAN.G1087.1
- CAN.G1126.31
- CAN.G1139.8
- CAN.G1202.10
- CAN.G1237.3
- CAN.G1297.10
- CAN.G1297.11
- CAN.G1305.22
- CAN.G1310.13
- CAN.G1330.1
- CAN.G1339.8
- CAN.G1349.4
- CAN.G1361.13
- CAN.G137.4
- CAN.G151.21
- CAN.G1548.3
- CAN.G157.25
- CAN.G1585.8
- CAN.G16.14
- CAN.G162.8
- CAN.G170.108
- CAN.G1707.1
- CAN.G1725.2
- CAN.G1739.1
- CAN.G1755.5
- CAN.G177.8
- CAN.G1987.1
- CAN.G206.66
- CAN.G2073.2
- CAN.G2073.3
- CAN.G2073.4
- CAN.G229.20
- CAN.G2308.1
- CAN.G267.7
- CAN.G27.50
- CAN.G282.104
- CAN.G308.7
- CAN.G308.72
- CAN.G311.117
- CAN.G311.73
- CAN.G322.113
- CAN.G326.14
- CAN.G337.39
- CAN.G339.32
- CAN.G394.123
- CAN.G397.87
- CAN.G404.10
- CAN.G45.3
- CAN.G4738.1
- CAN.G474.16
- CAN.G484.26
- CAN.G49.22
- CAN.G49.23
- CAN.G532.53
- CAN.G533.11
- CAN.G54.7
- CAN.G551.74
- CAN.G569.37
- CAN.G62.20
- CAN.G625.8
- CAN.G628.55
- CAN.G638.28
- CAN.G660.30
- CAN.G669.7
- CAN.G691.21
- CAN.G694.88
- CAN.G709.2
- CAN.G726.24
- CAN.G736.3
- CAN.G756.20
- CAN.G756.34
- CAN.G782.11
- CAN.G782.12
- CAN.G782.22
- CAN.G790.20
- CAN.G874.81
- CAN.G929.23
- CAN.G937.4
- CAN.G960.55
- CAN.G97.41
- CAN.G998.13
- CAN.G999.16

Protein modification > methylation (4):
- CAN.G1037.9
- CAN.G274.13
- CAN.G353.19
- CAN.G98.20

Protein modification > targeting peptide maturation (49):
- CAN.G566.5
- CAN.G638.34
- CAN.G933.11
- CAN.G1228.25
- CAN.G1425.1
- CAN.G710.36
- CAN.G1252.7
- CAN.G222.63
- CAN.G616.8
- CAN.G608.21
- CAN.G1296.1
- CAN.G78.84
- CAN.G268.4
- CAN.G1175.1
- CAN.G96.11
- CAN.G1425.12
- CAN.G1132.9
- CAN.G1858.7
- CAN.G154.13
- CAN.G307.29
- CAN.G594.19
- CAN.G1529.6
- CAN.G1228.23
- CAN.G257.4
- CAN.G128.144
- CAN.G2827.2
- CAN.G2157.1
- CAN.G1041.6
- CAN.G40.9
- CAN.G371.81
- CAN.G375.70
- CAN.G152.16
- CAN.G3169.1
- CAN.G671.3
- CAN.G843.30
- CAN.G934.1
- CAN.G257.42
- CAN.G116.10
- CAN.G128.113
- CAN.G917.5
- CAN.G115.8
- CAN.G65.183
- CAN.G40.7
- CAN.G1076.36
- CAN.G386.27
- CAN.G1041.7
- CAN.G774.54
- CAN.G206.214
- CAN.G1497.1

Protein modification > cysteine disulfide formation (24):
CAN.G1254.2 CAN.G1137.2 CAN.G359.7 CAN.G916.2 CAN.G419.16 CAN.G311.15 CAN.G689.10 CAN.G1156.36 CAN.G199.2 CAN.G585.1 CAN.G2.14 CAN.G309.11 CAN.G1392.13 CAN.G726.6 CAN.G780.1 CAN.G222.148 CAN.G1041.19 CAN.G1273.1 CAN.G222.144 CAN.G631.26 CAN.G438.16 CAN.G890.19 CAN.G1693.10 CAN.G643.20

Protein modification > protein folding (48):
CAN.G56.1 CAN.G836.60 CAN.G1263.30 CAN.G134.11 CAN.G128.119 CAN.G874.19 CAN.G1365.1 CAN.G1818.4 CAN.G588.29 CAN.G128.121 CAN.G724.43 CAN.G1069.21 CAN.G1279.2 CAN.G582.16 CAN.G219.41 CAN.G108.55 CAN.G206.34 CAN.G1075.36 CAN.G337.58 CAN.G128.124 CAN.G588.53 CAN.G974.5 CAN.G1444.1 CAN.G523.27 CAN.G98.28
CAN.G1329.5 CAN.G644.8 CAN.G394.129 CAN.G397.88 CAN.G2106.1 CAN.G1305.17 CAN.G396.7 CAN.G322.31 CAN.G222.59 CAN.G727.3 CAN.G624.2 CAN.G433.18 CAN.G666.2 CAN.G3.41 CAN.G1830.11 CAN.G388.15 CAN.G1222.5 CAN.G648.12 CAN.G1006.10 CAN.G128.123 CAN.G1129.15 CAN.G1826.1 CAN.G492.47

Protein modification > acetylation (15):
CAN.G1635.5, CAN.G909.3, CAN.G395.20, CAN.G199.38, CAN.G65.99, CAN.G308.71, CAN.G1663.1, CAN.G438.51, CAN.G1131.24, CAN.G3.44, CAN.G790.5, CAN.G165.5, CAN.G131.8, CAN.G59.9, CAN.G211.13

Protein modification > lipidation (34):
CAN.G1008.5 CAN.G1013.12 CAN.G1057.3 CAN.G1104.7 CAN.G1235.23 CAN.G1237.25 CAN.G1281.3 CAN.G1530.1 CAN.G158.6 CAN.G1870.2 CAN.G1986.5 CAN.G206.31 CAN.G206.54 CAN.G276.2 CAN.G298.60 CAN.G298.61 CAN.G3.1 CAN.G370.25 CAN.G449.74 CAN.G5.44 CAN.G504.62 CAN.G53.21 CAN.G548.17 CAN.G577.1 CAN.G65.180
CAN.G689.26 CAN.G726.32 CAN.G756.9 CAN.G809.72 CAN.G825.24 CAN.G829.5 CAN.G862.15 CAN.G890.18 CAN.G981.23

Protein modification > phosphorylation (1150):
CAN.G134.230 CAN.G911.25 CAN.G303.73 CAN.G1241.29 CAN.G69.18 CAN.G1459.24 CAN.G960.15 CAN.G497.91 CAN.G666.13 CAN.G1095.32 CAN.G851.5 CAN.G836.62 CAN.G206.85 CAN.G1025.4 CAN.G881.3 CAN.G1374.23 CAN.G70.2 CAN.G500.68 CAN.G578.8 CAN.G862.43 CAN.G659.17 CAN.G49.14 CAN.G942.6 CAN.G426.8 CAN.G1010.4
CAN.G217.8 CAN.G992.7 CAN.G76.1 CAN.G184.60 CAN.G772.2 CAN.G654.5 CAN.G160.71 CAN.G638.10 CAN.G1186.8 CAN.G1583.9 CAN.G18.9 CAN.G943.22 CAN.G821.9 CAN.G1018.4 CAN.G619.33 CAN.G458.28 CAN.G1445.13 CAN.G360.13 CAN.G189.39 CAN.G1360.21 CAN.G56.7 CAN.G574.18 CAN.G195.28 CAN.G1413.1 CAN.G374.11
CAN.G800.3 CAN.G883.11 CAN.G1280.33 CAN.G1774.11 CAN.G781.15 CAN.G189.69 CAN.G134.201 CAN.G694.12 CAN.G394.122 CAN.G1288.4 CAN.G824.43 CAN.G1867.4 CAN.G3747.1 CAN.G93.41 CAN.G480.11 CAN.G1339.22 CAN.G1183.18 CAN.G852.2 CAN.G375.62 CAN.G855.6 CAN.G405.12 CAN.G116.7 CAN.G790.43 CAN.G473.162 CAN.G326.10
CAN.G96.2 CAN.G484.88 CAN.G110.4 CAN.G981.20 CAN.G1061.29 CAN.G771.9 CAN.G641.19 CAN.G660.19 CAN.G282.64 CAN.G867.7 CAN.G60.8 CAN.G635.16 CAN.G433.13 CAN.G855.14 CAN.G502.28 CAN.G222.95 CAN.G1463.11 CAN.G193.37 CAN.G502.20 CAN.G584.28 CAN.G824.52 CAN.G686.10 CAN.G6715.1 CAN.G189.7 CAN.G134.168
CAN.G292.12 CAN.G96.4 CAN.G1195.4 CAN.G1464.7 CAN.G816.12 CAN.G569.50 CAN.G532.88 CAN.G1446.5 CAN.G761.19 CAN.G2.5 CAN.G787.14 CAN.G732.30 CAN.G774.2 CAN.G106.5 CAN.G1909.13 CAN.G1372.17 CAN.G1716.1 CAN.G119.3 CAN.G143.60 CAN.G128.52 CAN.G1110.41 CAN.G758.17 CAN.G1039.18 CAN.G480.15 CAN.G57.14
CAN.G1350.1 CAN.G305.50 CAN.G203.33 CAN.G416.16 CAN.G797.2 CAN.G1095.22 CAN.G273.7 CAN.G101.32 CAN.G3.42 CAN.G390.40 CAN.G1177.6 CAN.G890.22 CAN.G1424.5 CAN.G854.1 CAN.G628.59 CAN.G610.35 CAN.G158.40 CAN.G783.27 CAN.G861.27 CAN.G29.6 CAN.G1245.4 CAN.G78.111 CAN.G162.140 CAN.G582.12 CAN.G305.37
CAN.G370.53 CAN.G411.85 CAN.G1166.15 CAN.G1544.9 CAN.G423.37 CAN.G770.4 CAN.G503.12 CAN.G723.22 CAN.G1139.19 CAN.G532.3 CAN.G851.46 CAN.G1294.1 CAN.G1402.6 CAN.G955.4 CAN.G790.49 CAN.G1099.4 CAN.G223.13 CAN.G1602.7 CAN.G380.7 CAN.G874.16 CAN.G424.64 CAN.G197.6 CAN.G2870.1 CAN.G209.26 CAN.G536.14
CAN.G1726.7 CAN.G694.40 CAN.G337.31 CAN.G787.12 CAN.G1491.1 CAN.G473.13 CAN.G1030.2 CAN.G551.36 CAN.G1350.2 CAN.G411.25 CAN.G78.97 CAN.G845.36 CAN.G569.49 CAN.G1164.40 CAN.G701.4 CAN.G960.64 CAN.G209.32 CAN.G424.69 CAN.G2085.2 CAN.G941.14 CAN.G1212.3 CAN.G36.3 CAN.G676.58 CAN.G15.9 CAN.G168.35
CAN.G1214.5 CAN.G436.4 CAN.G404.23 CAN.G375.58 CAN.G128.139 CAN.G411.3 CAN.G439.1 CAN.G566.53 CAN.G58.61 CAN.G1129.16 CAN.G785.13 CAN.G767.20 CAN.G587.20 CAN.G31.14 CAN.G229.10 CAN.G525.61 CAN.G689.2 CAN.G1155.11 CAN.G411.17 CAN.G48.44 CAN.G422.17 CAN.G93.56 CAN.G1158.2 CAN.G100.21 CAN.G423.3
CAN.G1057.4 CAN.G100.65 CAN.G1481.9 CAN.G1645.4 CAN.G588.76 CAN.G1128.12 CAN.G825.23 CAN.G22.10 CAN.G500.90 CAN.G1070.9 CAN.G279.11 CAN.G1682.8 CAN.G134.234 CAN.G199.25 CAN.G309.66 CAN.G57.18 CAN.G3313.1 CAN.G1631.4 CAN.G1153.6 CAN.G206.89 CAN.G303.46 CAN.G787.4 CAN.G394.79 CAN.G866.1 CAN.G282.77
CAN.G694.20 CAN.G993.17 CAN.G309.49 CAN.G1561.13 CAN.G1155.8 CAN.G630.31 CAN.G623.11 CAN.G588.100 CAN.G836.58 CAN.G916.12 CAN.G238.4 CAN.G438.129 CAN.G1055.1 CAN.G198.7 CAN.G775.16 CAN.G283.11 CAN.G644.11 CAN.G1092.3 CAN.G1374.9 CAN.G388.28 CAN.G986.40 CAN.G289.52 CAN.G9.16 CAN.G411.12 CAN.G108.45
CAN.G324.17 CAN.G4.10 CAN.G1184.12 CAN.G282.63 CAN.G1018.5 CAN.G1190.11 CAN.G1041.41 CAN.G194.9 CAN.G1621.6 CAN.G816.20 CAN.G1339.27 CAN.G195.42 CAN.G1172.6 CAN.G157.29 CAN.G715.8 CAN.G463.5 CAN.G1095.2 CAN.G480.12 CAN.G787.6 CAN.G1447.10 CAN.G370.11 CAN.G70.12 CAN.G479.47 CAN.G311.138 CAN.G411.84
CAN.G1735.4 CAN.G1432.25 CAN.G801.16 CAN.G875.6 CAN.G523.31 CAN.G694.76 CAN.G27.17 CAN.G337.16 CAN.G584.27 CAN.G14.13 CAN.G311.126 CAN.G475.9 CAN.G798.11 CAN.G843.24 CAN.G416.9 CAN.G328.8 CAN.G244.15 CAN.G874.68 CAN.G233.8 CAN.G204.9 CAN.G79.28 CAN.G388.48 CAN.G27.35 CAN.G1465.12 CAN.G1549.14
CAN.G206.13 CAN.G1156.28 CAN.G105.14 CAN.G162.45 CAN.G379.2 CAN.G610.34 CAN.G264.8 CAN.G407.79 CAN.G22.39 CAN.G1330.20 CAN.G152.5 CAN.G404.2 CAN.G843.39 CAN.G1909.10 CAN.G65.81 CAN.G194.16 CAN.G322.129 CAN.G32.10 CAN.G19.11 CAN.G264.24 CAN.G1274.4 CAN.G1900.1 CAN.G398.1 CAN.G783.17 CAN.G580.3
CAN.G1588.5 CAN.G686.9 CAN.G1081.6 CAN.G1497.7 CAN.G1583.8 CAN.G424.74 CAN.G1248.26 CAN.G657.2 CAN.G68.12 CAN.G84.21 CAN.G644.10 CAN.G689.25 CAN.G411.90 CAN.G588.94 CAN.G370.55 CAN.G181.7 CAN.G197.1 CAN.G1389.4 CAN.G449.31 CAN.G162.117 CAN.G525.47 CAN.G768.4 CAN.G206.1 CAN.G1473.13 CAN.G1537.12
CAN.G1161.33 CAN.G279.18 CAN.G588.110 CAN.G1412.3 CAN.G370.2 CAN.G354.35 CAN.G728.6 CAN.G674.24 CAN.G125.7 CAN.G470.8 CAN.G2005.1 CAN.G606.39 CAN.G399.10 CAN.G610.39 CAN.G548.24 CAN.G1129.5 CAN.G623.80 CAN.G623.27 CAN.G451.1 CAN.G424.70 CAN.G2055.3 CAN.G801.25 CAN.G424.63 CAN.G1003.31 CAN.G1238.25
CAN.G149.40 CAN.G525.48 CAN.G423.24 CAN.G208.85 CAN.G277.12 CAN.G574.17 CAN.G149.39 CAN.G193.27 CAN.G148.9 CAN.G674.23 CAN.G1427.8 CAN.G937.3 CAN.G630.86 CAN.G931.5 CAN.G325.5 CAN.G1075.16 CAN.G518.21 CAN.G787.7 CAN.G1298.28 CAN.G824.35 CAN.G1801.8 CAN.G1199.7 CAN.G108.17 CAN.G416.10 CAN.G862.18
CAN.G322.68 CAN.G585.38 CAN.G554.9 CAN.G866.20 CAN.G484.115 CAN.G546.59 CAN.G379.1 CAN.G208.84 CAN.G76.7 CAN.G430.6 CAN.G338.25 CAN.G256.3 CAN.G222.39 CAN.G149.5 CAN.G424.68 CAN.G218.5 CAN.G2195.1 CAN.G1010.18 CAN.G1091.7 CAN.G93.19 CAN.G836.7 CAN.G149.47 CAN.G186.54 CAN.G5.17 CAN.G30.4
CAN.G1518.11 CAN.G497.90 CAN.G208.64 CAN.G1425.15 CAN.G335.4 CAN.G525.63 CAN.G624.28 CAN.G1172.5 CAN.G608.23 CAN.G1061.45 CAN.G1184.9 CAN.G354.60 CAN.G1.41 CAN.G152.15 CAN.G452.15 CAN.G363.24 CAN.G195.3 CAN.G1447.5 CAN.G518.5 CAN.G1415.12 CAN.G1321.3 CAN.G631.17 CAN.G1455.1 CAN.G1076.2 CAN.G966.4
CAN.G580.2 CAN.G404.22 CAN.G1286.6 CAN.G423.22 CAN.G479.53 CAN.G674.37 CAN.G430.4 CAN.G199.11 CAN.G1361.6 CAN.G63.7 CAN.G140.23 CAN.G259.1 CAN.G381.2 CAN.G569.53 CAN.G309.18 CAN.G309.63 CAN.G497.30 CAN.G184.32 CAN.G1328.12 CAN.G749.31 CAN.G183.17 CAN.G354.7 CAN.G10.4 CAN.G464.1 CAN.G637.42
CAN.G328.12 CAN.G181.6 CAN.G200.11 CAN.G404.16 CAN.G39.21 CAN.G1212.15 CAN.G53.22 CAN.G1503.15 CAN.G623.39 CAN.G208.67 CAN.G30.6 CAN.G519.5 CAN.G337.71 CAN.G565.4 CAN.G1668.14 CAN.G226.25 CAN.G631.45 CAN.G781.22 CAN.G19.17 CAN.G866.14 CAN.G1231.11 CAN.G1352.17 CAN.G8.30 CAN.G134.58 CAN.G473.82
CAN.G1156.15 CAN.G721.2 CAN.G375.49 CAN.G1334.11 CAN.G1075.7 CAN.G676.48 CAN.G1212.1 CAN.G1634.12 CAN.G488.24 CAN.G271.10 CAN.G1280.41 CAN.G162.130 CAN.G792.71 CAN.G790.45 CAN.G26.11 CAN.G198.10 CAN.G162.58 CAN.G610.36 CAN.G126.94 CAN.G206.23 CAN.G843.22 CAN.G1980.2 CAN.G352.18 CAN.G689.11 CAN.G584.12
CAN.G1659.3 CAN.G1556.2 CAN.G358.107 CAN.G610.23 CAN.G610.31 CAN.G370.93 CAN.G503.2 CAN.G640.12 CAN.G1335.4 CAN.G866.9 CAN.G1909.16 CAN.G1034.24 CAN.G126.26 CAN.G422.11 CAN.G1552.7 CAN.G996.11 CAN.G327.14 CAN.G1447.1 CAN.G291.2 CAN.G620.2 CAN.G1388.16 CAN.G792.27 CAN.G1110.29 CAN.G6.33 CAN.G305.21
CAN.G624.4 CAN.G937.9 CAN.G20.31 CAN.G339.41 CAN.G1244.1 CAN.G1286.10 CAN.G198.3 CAN.G623.23 CAN.G65.178 CAN.G371.109 CAN.G134.159 CAN.G561.15 CAN.G888.9 CAN.G248.48 CAN.G1238.16 CAN.G656.26 CAN.G1328.8 CAN.G973.12 CAN.G176.18 CAN.G1354.1 CAN.G854.2 CAN.G416.27 CAN.G506.7 CAN.G656.31 CAN.G305.39
CAN.G659.16 CAN.G583.6 CAN.G866.25 CAN.G171.4 CAN.G1475.5 CAN.G282.61 CAN.G1286.14 CAN.G1138.14 CAN.G1091.8 CAN.G1344.23 CAN.G566.34 CAN.G162.39 CAN.G784.2 CAN.G905.18 CAN.G527.4 CAN.G162.122 CAN.G1092.5 CAN.G1095.34 CAN.G1781.7 CAN.G311.140 CAN.G1286.30 CAN.G1634.8 CAN.G825.6 CAN.G529.60 CAN.G484.93
CAN.G1061.9 CAN.G1143.16 CAN.G106.26 CAN.G338.48 CAN.G1965.9 CAN.G904.29 CAN.G1000.1 CAN.G2430.1 CAN.G1286.9 CAN.G371.62 CAN.G473.17 CAN.G1412.10 CAN.G206.143 CAN.G416.32 CAN.G638.4 CAN.G484.57 CAN.G1505.6 CAN.G866.10 CAN.G1379.20 CAN.G492.65 CAN.G223.18 CAN.G1005.16 CAN.G170.23 CAN.G337.50 CAN.G135.49
CAN.G257.8 CAN.G580.5 CAN.G484.63 CAN.G404.77 CAN.G229.33 CAN.G1003.30 CAN.G208.35 CAN.G824.28 CAN.G941.15 CAN.G75.7 CAN.G42.1 CAN.G862.12 CAN.G532.117 CAN.G1358.17 CAN.G2109.4 CAN.G1380.2 CAN.G567.83 CAN.G23.9 CAN.G158.12 CAN.G1881.2 CAN.G270.11 CAN.G87.4 CAN.G1379.19 CAN.G1229.6 CAN.G943.47
CAN.G411.24 CAN.G1263.2 CAN.G485.18 CAN.G1157.2 CAN.G887.1 CAN.G915.17 CAN.G149.18 CAN.G392.3 CAN.G659.13 CAN.G423.36 CAN.G575.95 CAN.G497.88 CAN.G20.21 CAN.G1045.44 CAN.G401.19 CAN.G551.19 CAN.G801.37 CAN.G465.12 CAN.G189.25 CAN.G571.3 CAN.G59.1 CAN.G645.23 CAN.G404.46 CAN.G424.77 CAN.G1002.12
CAN.G866.6 CAN.G484.13 CAN.G1481.3 CAN.G803.19 CAN.G1014.44 CAN.G518.1 CAN.G1158.3 CAN.G17.17 CAN.G162.129 CAN.G185.28 CAN.G438.65 CAN.G579.2 CAN.G370.54 CAN.G637.22 CAN.G1228.13 CAN.G52.12 CAN.G836.53 CAN.G792.91 CAN.G9.4 CAN.G1398.1 CAN.G198.4 CAN.G198.11 CAN.G473.57 CAN.G1527.15 CAN.G112.11
CAN.G572.19 CAN.G1339.13 CAN.G1462.1 CAN.G505.17 CAN.G970.13 CAN.G645.22 CAN.G824.12 CAN.G1844.2 CAN.G394.77 CAN.G411.70 CAN.G1280.34 CAN.G999.23 CAN.G394.93 CAN.G652.4 CAN.G625.45 CAN.G856.5 CAN.G497.53 CAN.G933.17 CAN.G490.1 CAN.G189.37 CAN.G1286.13 CAN.G1006.21 CAN.G959.49 CAN.G473.86 CAN.G518.25
CAN.G134.112 CAN.G1634.11 CAN.G1062.2 CAN.G492.34 CAN.G1591.1 CAN.G20.19 CAN.G411.82 CAN.G274.10 CAN.G226.28 CAN.G813.5 CAN.G1846.1 CAN.G417.3 CAN.G866.22 CAN.G982.26 CAN.G587.50 CAN.G1424.9 CAN.G160.36 CAN.G407.43 CAN.G480.13 CAN.G1283.3 CAN.G175.2 CAN.G61.12 CAN.G1473.8 CAN.G1422.1 CAN.G322.23
CAN.G585.29 CAN.G621.4 CAN.G358.37 CAN.G162.126 CAN.G824.44 CAN.G394.4 CAN.G338.1 CAN.G1.60 CAN.G4.33 CAN.G1631.1 CAN.G909.4 CAN.G1647.7 CAN.G497.89 CAN.G38.26 CAN.G354.64 CAN.G542.1 CAN.G424.65 CAN.G1110.46 CAN.G234.3 CAN.G2.39 CAN.G610.38 CAN.G35.7 CAN.G342.15 CAN.G648.13 CAN.G943.46
CAN.G1339.17 CAN.G354.5 CAN.G282.95 CAN.G165.32 CAN.G729.8 CAN.G497.10 CAN.G867.1 CAN.G1480.9 CAN.G12.6 CAN.G657.9 CAN.G473.133 CAN.G1661.21 CAN.G411.26 CAN.G919.12 CAN.G1291.1 CAN.G793.57 CAN.G803.29 CAN.G640.28 CAN.G394.54 CAN.G738.8 CAN.G65.209 CAN.G358.126 CAN.G257.47 CAN.G1705.9 CAN.G1194.9
CAN.G730.39 CAN.G836.6 CAN.G203.44 CAN.G1549.26 CAN.G1008.45 CAN.G2430.2 CAN.G647.6 CAN.G1238.24 CAN.G1505.8 CAN.G582.6 CAN.G792.66 CAN.G1490.2 CAN.G1061.8 CAN.G1110.28 CAN.G146.1 CAN.G350.52 CAN.G316.5 CAN.G480.19 CAN.G1447.13 CAN.G640.13 CAN.G1633.4 CAN.G289.18 CAN.G686.3 CAN.G198.6 CAN.G640.11
CAN.G993.16 CAN.G964.31 CAN.G2763.1 CAN.G199.32 CAN.G37.6 CAN.G585.26 CAN.G411.79 CAN.G57.26 CAN.G366.1 CAN.G56.4 CAN.G640.22 CAN.G689.1 CAN.G134.232 CAN.G790.3 CAN.G785.2 CAN.G257.88 CAN.G1268.16 CAN.G1634.13 CAN.G267.22 CAN.G337.108 CAN.G199.42 CAN.G495.7 CAN.G199.60 CAN.G404.58 CAN.G162.116
CAN.G825.27 CAN.G1014.40 CAN.G115.7 CAN.G1505.17 CAN.G1564.1 CAN.G2.18 CAN.G1110.31 CAN.G610.45 CAN.G1104.9 CAN.G1642.9 CAN.G17.6 CAN.G710.52 CAN.G674.20 CAN.G134.179 CAN.G694.93 CAN.G637.36 CAN.G203.36 CAN.G1889.2 CAN.G638.13 CAN.G404.19 CAN.G1132.5 CAN.G1273.27 CAN.G229.12 CAN.G640.10 CAN.G626.4
CAN.G128.43 CAN.G134.45 CAN.G1273.21 CAN.G756.32 CAN.G575.14 CAN.G900.10 CAN.G790.32 CAN.G472.11 CAN.G1339.10 CAN.G370.32 CAN.G186.67 CAN.G532.24 CAN.G523.63 CAN.G1774.4 CAN.G165.15 CAN.G587.16 CAN.G458.16 CAN.G229.32 CAN.G189.68 CAN.G329.4 CAN.G502.7 CAN.G1297.8 CAN.G713.26 CAN.G791.6 CAN.G1164.46
CAN.G1070.7 CAN.G410.41 CAN.G798.38 CAN.G257.10 CAN.G203.18 CAN.G438.14 CAN.G411.21 CAN.G126.49 CAN.G694.26 CAN.G439.31 CAN.G719.8 CAN.G411.92 CAN.G971.8 CAN.G27.63 CAN.G277.6 CAN.G143.65 CAN.G825.43 CAN.G843.38 CAN.G904.25 CAN.G1830.12 CAN.G1186.17 CAN.G317.12 CAN.G742.27 CAN.G855.23 CAN.G664.10
CAN.G1690.9 CAN.G99.8 CAN.G206.182 CAN.G1195.5 CAN.G631.43 CAN.G179.13 CAN.G84.26 CAN.G162.93 CAN.G1583.10 CAN.G1379.22 CAN.G523.93 CAN.G1339.9 CAN.G1345.2 CAN.G707.17 CAN.G1447.6 CAN.G610.54 CAN.G1537.4 CAN.G416.21 CAN.G860.7 CAN.G520.39 CAN.G1321.1 CAN.G282.62 CAN.G141.23 CAN.G1943.1 CAN.G411.89
CAN.G162.42 CAN.G517.2 CAN.G86.9 CAN.G108.39 CAN.G676.45 CAN.G803.2 CAN.G328.17 CAN.G1339.25 CAN.G479.56 CAN.G1057.24 CAN.G411.81 CAN.G1008.17 CAN.G108.1 CAN.G759.4 CAN.G1389.22 CAN.G836.21 CAN.G538.8 CAN.G1096.2 CAN.G890.35 CAN.G672.10 CAN.G377.31 CAN.G1081.13 CAN.G521.10 CAN.G1472.2 CAN.G371.31
CAN.G999.29 CAN.G2049.1 CAN.G584.16 CAN.G647.13 CAN.G424.75 CAN.G101.35 CAN.G222.168 CAN.G1234.4 CAN.G786.9 CAN.G479.57 CAN.G208.68 CAN.G371.107 CAN.G404.31 CAN.G798.9 CAN.G311.45 CAN.G492.55 CAN.G978.5 CAN.G1610.4 CAN.G1364.7 CAN.G129.23 CAN.G496.7 CAN.G162.127 CAN.G322.38 CAN.G771.65 CAN.G1034.9
CAN.G289.4 CAN.G787.16 CAN.G771.33 CAN.G27.65 CAN.G43.11 CAN.G128.64 CAN.G1238.22 CAN.G569.48 CAN.G940.7 CAN.G189.45 CAN.G177.13 CAN.G71.21 CAN.G625.15 CAN.G1030.35 CAN.G1126.41 CAN.G137.36 CAN.G1481.8 CAN.G608.35 CAN.G162.118 CAN.G272.7 CAN.G628.75 CAN.G1909.11 CAN.G416.33 CAN.G1465.4 CAN.G354.17
CAN.G904.7 CAN.G484.30 CAN.G809.3 CAN.G1362.16 CAN.G407.6 CAN.G154.8 CAN.G3.34 CAN.G78.113 CAN.G311.65 CAN.G567.75 CAN.G1393.5 CAN.G1388.13 CAN.G1030.23 CAN.G1504.1 CAN.G463.7 CAN.G206.4 CAN.G411.31 CAN.G370.80 CAN.G342.4 CAN.G1808.1 CAN.G289.25 CAN.G883.5 CAN.G65.62 CAN.G803.26 CAN.G532.92
CAN.G1399.2 CAN.G622.2 CAN.G1529.7 CAN.G1067.6 CAN.G472.51 CAN.G1464.9 CAN.G387.5 CAN.G20.15 CAN.G861.18 CAN.G1379.17 CAN.G1286.27 CAN.G1682.7 CAN.G575.92 CAN.G610.33 CAN.G233.1 CAN.G78.82 CAN.G316.4 CAN.G1537.17 CAN.G241.22 CAN.G874.41 CAN.G38.23 CAN.G504.67 CAN.G1330.35 CAN.G411.71 CAN.G352.56
CAN.G404.76 CAN.G641.13 CAN.G197.5 CAN.G403.3 CAN.G64.11 CAN.G484.87 CAN.G79.23 CAN.G311.109 CAN.G824.6 CAN.G786.41 CAN.G710.66 CAN.G756.23 CAN.G522.2 CAN.G512.14 CAN.G1609.1 CAN.G904.39 CAN.G162.128 CAN.G180.9 CAN.G619.31 CAN.G1725.4 CAN.G1344.21 CAN.G65.82 CAN.G337.133 CAN.G525.19 CAN.G674.34
CAN.G1548.1 CAN.G610.37 CAN.G790.29 CAN.G610.32 CAN.G1519.3 CAN.G905.26 CAN.G10.7 CAN.G38.21 CAN.G177.9 CAN.G1028.7 CAN.G551.85 CAN.G806.4 CAN.G314.4 CAN.G350.17 CAN.G783.16 CAN.G887.2 CAN.G219.40 CAN.G1175.15 CAN.G37.5 CAN.G694.72 CAN.G308.18 CAN.G424.66 CAN.G324.8 CAN.G172.5 CAN.G1627.11

Protein modification > ADP-ribosylation (6):
CAN.G1011.3, CAN.G1214.7, CAN.G386.6, CAN.G461.11, CAN.G566.43, CAN.G942.10

Protein modification > S-nitrosylation (4):
CAN.G851.34 CAN.G119.5 CAN.G358.20 CAN.G698.1

Protein modification > S-glutathionylation (53):
- CAN.G103.13
- CAN.G1036.2
- CAN.G1056.10
- CAN.G1056.11
- CAN.G1056.12
- CAN.G1056.13
- CAN.G1056.14
- CAN.G1056.15
- CAN.G1056.16
- CAN.G1056.17
- CAN.G1056.18
- CAN.G1056.19
- CAN.G1056.20
- CAN.G1056.9
- CAN.G1166.10
- CAN.G1209.32
- CAN.G124.17
- CAN.G1351.4
- CAN.G1351.5
- CAN.G1492.4
- CAN.G1492.5
- CAN.G1763.1
- CAN.G1808.8
- CAN.G1842.3
- CAN.G1975.1
- CAN.G206.8
- CAN.G2062.1
- CAN.G236.4
- CAN.G256.15
- CAN.G276.4
- CAN.G276.5
- CAN.G309.47
- CAN.G358.15
- CAN.G373.3
- CAN.G373.4
- CAN.G473.129
- CAN.G503.16
- CAN.G529.64
- CAN.G529.65
- CAN.G529.66
- CAN.G529.67
- CAN.G529.68
- CAN.G529.69
- CAN.G529.70
- CAN.G529.71
- CAN.G529.72
- CAN.G580.7
- CAN.G580.9
- CAN.G631.52
- CAN.G771.47
- CAN.G871.8
- CAN.G871.9
- CAN.G9.18

Protein modification > hydroxylation (10):
- CAN.G1175.7
- CAN.G1128.10
- CAN.G1157.3
- CAN.G890.29
- CAN.G1331.3
- CAN.G206.87
- CAN.G1075.11
- CAN.G354.66
- CAN.G557.7
- CAN.G311.67

Identifier: 18
Child terms with annotated genes: Protein modification > glycosylation (86); Protein modification > methylation (4); Protein modification > targeting peptide maturation (49); Protein modification > cysteine disulfide formation (24); Protein modification > protein folding (48); Protein modification > acetylation (15); Protein modification > lipidation (34); Protein modification > phosphorylation (1150); Protein modification > ADP-ribosylation (6); Protein modification > S-nitrosylation (4); Protein modification > S-glutathionylation (53); Protein modification > hydroxylation (10)
